Organism: Microvirgula aerodenitrificans. Proteins placed by automatic annotation (unreviewed entries).

Sub-pathway: CTP from UDP
Step 2 of 2: CTP synthase (glutamine hydrolyzing) (EC 6.3.4.2). Genes: pyrG (DAI18_03860, A0A2S0P7G8)
  UTP + L-glutamine + ATP + H2O = CTP + L-glutamate + ADP + phosphate + 2 H(+) [RHEA:26426]
  UTP + NH4(+) + ATP = CTP + ADP + phosphate + 2 H(+) [RHEA:16597]
  L-glutamine + H2O = L-glutamate + NH4(+) [RHEA:15889]

Pathway: CTP biosynthesis via de novo pathway (pyrimidine metabolism) in Microvirgula aerodenitrificans.
